# C1h11orf24
Organism: Rattus norvegicus (translated from human by orthology)
Evidence: text mining, prediction, high-throughput screens or automatic expansion of pathway diagrams; not curated as such by hand
Identifier: Q4V7A5
Protein name: Uncharacterized protein C11orf24 homolog

Text-mined or predicted regulation:
Transcription factors without a cited paper, each regulates transcription of C1h11orf24: A0A8I5ZMQ8, Egr1, Esr1, Fos, Foxa1, Gata3, Hnf4a, Mitf, Tal1, Tfap2c, Tp53 [PAZAR, DoRothEA confidence D]; A6HJ62, Cux1, Etv1, Mynn, Prdm1, Znf24 [ReMap, DoRothEA confidence D]; E2f4 [ARACNe-GTEx, PAZAR, DoRothEA confidence D]; Ets1 [HOCOMOCO, PAZAR, DoRothEA confidence C]